Organism: Homo sapiens
Evidence: text mining, prediction, high-throughput screens or automatic expansion of pathway diagrams; not curated as such by hand

Text-mined or predicted regulation:
1. Transcription factors without a cited paper, each regulates transcription of [this gene product]: BATF, BHLHE40, BRCA1, CCNT2, CEBPB, CHD2, CTCF, E2F4, E2F6, EBF1, EGR1, EP300, FOS, FOSL1, FOSL2, FOXA1, FOXA2, GABPA, GATA2, HDAC2, HEY1, HMGN3, IRF1, JUN, JUNB, JUND, MAX, MXI1, MYC, NFYA, NFYB, NRF1, POU2F2, RAD21, REST, RFX5, SIN3A, SIRT6, SMARCB1, SMARCC1, SMARCC2, SMC3, SP1, SP2, SPI1, SRF, STAT1, TAF1, TAL1, TBP, TFAP2A, TFAP2C, USF1, USF2, YY1, ZEB1 [ENCODE-distal]; HNF4A [ARACNe-GTEx, PAZAR, DoRothEA confidence D]

Target: SLC39A5
Identifier: Q6ZMH5
Protein name: Zinc transporter ZIP5